Organism: Sphingobium vermicomposti. Proteins placed by automatic annotation (unreviewed entries).

Other members. Genes: FHS54_000451 (A0A846M0Q2)

Pathway: osmoregulated periplasmic glucan (OPG) biosynthesis (glycan metabolism) in Sphingobium vermicomposti.
